# Chromatin organisation > post-translational histone modification > PRC1 bifunctional histone ubiquitination and methylation reader complex > associated factors > methylation reader (SHL/EBS)

Organism: Olea europaea
Source: MapMan bin assignment (PLAZA 5.0)

Genes assigned to this bin (4):
- Oeu005600.1
- Oeu005601.1
- Oeu020726.1
- Oeu046142.1

Identifier: 12.3.6.2.1
Parent bin: Chromatin organisation > post-translational histone modification > PRC1 bifunctional histone ubiquitination and methylation reader complex > associated factors
